TRNA-queuosine biosynthesis in Winkia neuii BV029A5

Class: tRNA modification. Proteins placed by automatic annotation (unreviewed entries).

Member: tRNA-guanosine(34) preQ1 transglycosylase (EC 2.4.2.29). Genes: tgt (HMPREF9240_00468, K0ZIR1)
  7-aminomethyl-7-carbaguanine + guanosine(34) in tRNA = 7-aminomethyl-7-carbaguanosine(34) in tRNA + guanine [RHEA:24104]
